# Ribosome - Oceanidesulfovibrio marinus
KEGG pathway dms03010
Organism: Oceanidesulfovibrio marinus (Prokaryotes > Bacteria > Thermodesulfobacteriota > Oceanidesulfovibrio)
Derived from the reference map by orthology, which does not show that the pathway is active here.
Class: Genetic Information Processing > Translation

## Genes
- E8L03_15135: 30S ribosomal protein S1 [K02945]
- rpsB (E8L03_09520): 30S ribosomal protein S2 [K02967]
- rpsC (E8L03_01380): 30S ribosomal protein S3 [K02982]
- rpsD (E8L03_01475): 30S ribosomal protein S4 [K02986]
- E8L03_01435: 30S ribosomal protein S5 [K02988]
- E8L03_17200: 30S ribosomal protein S6 [K02990]
- rpsG (E8L03_01330): 30S ribosomal protein S7 [K02992]
- rpsH (E8L03_01420): 30S ribosomal protein S8 [K02994]
- rpsI (E8L03_08040): 30S ribosomal protein S9 [K02996]
- rpsJ (E8L03_01345): 30S ribosomal protein S10 [K02946]
- rpsK (E8L03_01470): 30S ribosomal protein S11 [K02948]
- E8L03_01325: 30S ribosomal protein S12 [K02950]
- rpsM (E8L03_01465): 30S ribosomal protein S13 [K02952]
- E8L03_01415: type Z 30S ribosomal protein S14 [K02954]
- rpsO (E8L03_17490): 30S ribosomal protein S15 [K02956]
- rpsP (E8L03_09775): 30S ribosomal protein S16 [K02959]
- rpsQ (E8L03_01395): 30S ribosomal protein S17 [K02961]
- rpsR (E8L03_17205): 30S ribosomal protein S18 [K02963]
- rpsS (E8L03_01370): 30S ribosomal protein S19 [K02965]
- E8L03_04260: 30S ribosomal protein S20 [K02968]
- E8L03_04385: 30S ribosomal protein S21 [K02970]
- E8L03_16990: 50S ribosomal protein L1 [K02863]
- rplB (E8L03_01365): 50S ribosomal protein L2 [K02886]
- E8L03_01350: 50S ribosomal protein L3 [K02906]
- rplD (E8L03_01355): 50S ribosomal protein L4 [K02926]
- rplE (E8L03_01410): 50S ribosomal protein L5 [K02931]
- E8L03_01425: 50S ribosomal protein L6 [K02933]
- E8L03_17000: 50S ribosomal protein L7/L12 [K02935]
- E8L03_17210: 50S ribosomal protein L9 [K02939]
- E8L03_16995: 50S ribosomal protein L10 [K02864]
- rplK (E8L03_16985): 50S ribosomal protein L11 [K02867]
- rplM (E8L03_08035): 50S ribosomal protein L13 [K02871]
- rplN (E8L03_01400): 50S ribosomal protein L14 [K02874]
- E8L03_01445: 50S ribosomal protein L15 [K02876]
- rplP (E8L03_01385): 50S ribosomal protein L16 [K02878]
- E8L03_01485: 50S ribosomal protein L17 [K02879]
- E8L03_01430: 50S ribosomal protein L18 [K02881]
- E8L03_09755: 50S ribosomal protein L19 [K02884]
- rplT (E8L03_13700): 50S ribosomal protein L20 [K02887]
- rplU (E8L03_17900): 50S ribosomal protein L21 [K02888]
- E8L03_01375: 50S ribosomal protein L22 [K02890]
- E8L03_01360: 50S ribosomal protein L23 [K02892]
- E8L03_01405: 50S ribosomal protein L24 [K02895]
- E8L03_04585: 50S ribosomal protein L25 [K02897]
- E8L03_17905: 50S ribosomal protein L27 [K02899]
- rpmB (E8L03_06580): 50S ribosomal protein L28 [K02902]
- E8L03_01390: 50S ribosomal protein L29 [K02904]
- rpmD (E8L03_01440): 50S ribosomal protein L30 [K02907]
- rpmE (E8L03_16920): 50S ribosomal protein L31 [K02909]
- E8L03_06590: 50S ribosomal protein L32 [K02911]
- rpmG (E8L03_16965): 50S ribosomal protein L33 [K02913]
- E8L03_07675: 50S ribosomal protein L34 [K02914]
- rpmI (E8L03_13705): 50S ribosomal protein L35 [K02916]
- rpmJ (E8L03_01460): 50S ribosomal protein L36 [K02919]
- E8L03_05265: 16S ribosomal RNA [K01977]
- E8L03_05250: 23S ribosomal RNA [K01980]
